A KEGG organism pathway
Organism: Pasteurella dagmatis (Prokaryotes > Bacteria > other Gammaproteobacteria > Pasteurella)
The steps and any description are KEGG's general ones. This genome's genes are matched to them by orthology.

Genes:
- recJ (4362423_01158): single-stranded-DNA-specific exonuclease RecJ [K07462; EC 3.1.-.-]
- ssb2 (4362423_00109): single-stranded DNA-binding protein [K03111]
- recF (4362423_00003): DNA replication and repair protein RecF [K03629]
- recO (4362423_01490): DNA repair protein RecO [K03584]
- recR (4362423_01144): recombination protein RecR [K06187]
- recA (4362423_01980): protein RecA [K03553]
- polA (4362423_00179): DNA polymerase I [K02335; EC 2.7.7.7]
- ruvA (4362423_00137): holliday junction ATP-dependent DNA helicase RuvA [K03550]
- ruvB (4362423_00138): holliday junction ATP-dependent DNA helicase RuvB [K03551; EC 5.6.2.4]
- ruvC (4362423_00136): crossover junction endodeoxyribonuclease RuvC [K01159; EC 3.1.21.10]
- recG (4362423_01269): ATP-dependent DNA helicase RecG [K03655; EC 5.6.2.4]
- recB (4362423_00856): exodeoxyribonuclease V subunit beta [K03582; EC 3.1.11.5]
- recC (4362423_00157): exodeoxyribonuclease V gamma subunit [K03583; EC 3.1.11.5]
- recD (4362423_00855): exodeoxyribonuclease V subunit alpha [K03581; EC 3.1.11.5]
- dnaE (4362423_01333): DNA polymerase III subunit alpha [K02337; EC 2.7.7.7]
- dnaN (4362423_00002): DNA polymerase III subunit beta [K02338; EC 2.7.7.7]
- dnaX (4362423_00499): DNA polymerase III subunit gamma/tau [K02343; EC 2.7.7.7]
- holA (4362423_02091): DNA polymerase III subunit delta [K02340; EC 2.7.7.7]
- holB_2 (4362423_01472): DNA polymerase III subunit delta' [K02341; EC 2.7.7.7]
- dnaQ (4362423_00406): DNA polymerase III subunit epsilon [K02342; EC 2.7.7.7]
- holC (4362423_01105): DNA polymerase III subunit chi [K02339; EC 2.7.7.7]
- holD (4362423_00159): DNA polymerase III subunit psi [K02344; EC 2.7.7.7]
- priA (4362423_00022): primosomal protein N' [K04066; EC 5.6.2.4]
- priB (4362423_02128): primosomal replication protein n [K02686]
- 4362423_01311: Primosomal replication protein N'' [K04067]

This pathway is Homologous recombination - Pasteurella dagmatis.
KEGG pathway pdag03440
Class: Genetic Information Processing > Replication and repair
